EMBL GEMs Nocardiopsis potens DSM 45234: Nucleotide Salvage Pathway
Organism: Nocardiopsis potens DSM 45234
91 reactions and 81 genes.
The model file names no subsystems; reactions are grouped by the subsystem or pathway that their identifiers have in BiGG, VMH, KEGG or MetaCyc, so a group may be only a fragment of its pathway.

- AMP + ATP <=> 2 ADP in the cytosol. Adenylate kinase (EC 2.7.4.3), encoded by WP_026120330.1.
- AMP + GTP <=> ADP + GDP in the cytosol. Adentylate kinase (GTP) (EC 2.7.4.4), encoded by WP_026120330.1.
- ATP => CAMP + Diphosphate in the cytosol. Adenylate cyclase (EC 4.6.1.1), encoded by WP_026120622.1 or WP_026120690.1.
- CAMP + H2O => AMP + H+ in the cytosol. 3',5'-cyclic-nucleotide phosphodiesterase (EC 3.1.4.53), encoded by WP_017593686.1.
- ADPribose + H2O => AMP + 2 H+ + Alpha-D-Ribose 5-phosphate in the cytosol. ADPribose diphosphatase (EC 3.6.1.13), encoded by WP_017595295.1 or WP_017595784.1 or WP_017596243.1 or WP_017596382.1 or WP_020380121.1 or WP_020380339.1 or WP_081620412.1.
- 2 ATP + H+ => P1,P4-Bis(5'-adenosyl) tetraphosphate + Diphosphate in the cytosol. Ap4A synthetase (EC 2.7.7), encoded by WP_017593248.1.
- P1,P4-Bis(5'-adenosyl) tetraphosphate + H2O => 2 ADP + 2 H+ in the cytosol. Ap4A hydrolase (EC 3.6.1.41), encoded by WP_051065416.1.
- ATP + H+ + H2O => ITP + Ammonium in the cytosol. ATP amine hydrolysis (spontaneous) (EC 3.5.4.18), spontaneous (no gene).
- AMP + ITP <=> ADP + IDP in the cytosol. Adentylate kinase (ITP), encoded by WP_026120330.1.
- H2O + ITP => H+ + IDP + Phosphate in the cytosol. Nucleoside-triphosphatase (ITP) (EC 3.6.1.5), encoded by WP_017592725.1.
- H2O + ITP => H+ + IMP + Diphosphate in the cytosol. Nucleoside triphosphate pyrophosphorylase (itp) (EC 3.6.1.8), encoded by WP_017592269.1.
- Cytosine + H+ + H2O => Ammonium + Uracil in the cytosol. Cytosine deaminase (EC 3.5.4.1), encoded by WP_017592781.1 or WP_017596187.1 or WP_026120706.1 or WP_081620452.1.
- 5,6-dihydrouracil + NAD+ <=> H+ + NADH + Uracil in the cytosol. Dihydrouracil dehydrogenase (NAD) (EC 1.3.1.1), no gene assigned.
- 5-Phospho-alpha-D-ribose 1-diphosphate + Uracil => Diphosphate + UMP in the cytosol. Uracil phosphoribosyltransferase (EC 2.4.2.9), encoded by WP_017595511.1.
- H2O + UMP => Phosphate + Uridine in the cytosol. 5'-nucleotidase (UMP) (EC 3.1.3.5), encoded by WP_017591783.1 or WP_017591868.1 or WP_017593451.1 or WP_017594974.1.
- ATP + UMP <=> ADP + UDP in the cytosol. UMP kinase (EC 2.7.4.4), encoded by WP_017591290.1 or WP_017592579.1 or WP_017593245.1.
- ATP + CMP <=> ADP + CDP in the cytosol. Cytidylate kinase (CMP) (EC 2.7.4.25), encoded by WP_017591290.1 or WP_017593245.1.
- ATP + CDP <=> ADP + CTP in the cytosol. Nucleoside-diphosphate kinase (ATP:CDP) (EC 2.7.4.6), encoded by WP_017594396.1.
- CTP + H2O => CDP + H+ + Phosphate in the cytosol. Nucleoside-triphosphatase (CTP) (EC 3.6.1.5), encoded by WP_017592725.1.
- CDP + Reduced thioredoxin => DCDP + H2O + Oxidized thioredoxin in the cytosol. Ribonucleoside-diphosphate reductase (CDP) (EC 1.17.4.1), encoded by WP_017594346.1 or WP_017595908.1 or WP_026120315.1 or (WP_017595741.1 and WP_017595742.1).
- ATP + DCMP <=> ADP + DCDP in the cytosol. Cytidylate kinase (dCMP) (EC 2.7.4.25), encoded by WP_017591290.1.
- ATP + DCDP <=> ADP + DCTP in the cytosol. Nucleoside-diphosphate kinase (ATP:dCDP) (EC 2.7.4.6), encoded by WP_017594396.1.
- DCTP + H+ + H2O => DUTP + Ammonium in the cytosol. DCTP deaminase (EC 3.5.4.13), encoded by WP_026120676.1.
- DUTP + H2O => DUMP + H+ + Diphosphate in the cytosol. DUTP diphosphatase (EC 3.6.1.23), encoded by WP_017591784.1 or WP_017593392.1 or WP_017593797.1 or WP_017596243.1.
- DUMP + H2O => Deoxyuridine + Phosphate in the cytosol. 5'-nucleotidase (dUMP) (EC 3.1.3.89), encoded by WP_017591783.1 or WP_017591868.1 or WP_017593451.1 or WP_017594974.1.
- ATP + Deoxyuridine => ADP + DUMP + H+ in the cytosol. Deoxyuridine kinase (ATP:Deoxyuridine) (EC 2.7.1.21), no gene assigned.
- DUMP + 5,10-Methylenetetrahydrofolate => 7,8-Dihydrofolate + DTMP in the cytosol. Thymidylate synthase (EC 2.1.1.45), encoded by WP_017591333.1 or WP_017595682.1.
- ATP + DTMP <=> ADP + DTDP in the cytosol. DTMP kinase (EC 2.7.4.9), encoded by WP_026120862.1.
- ATP + DTDP <=> ADP + DTTP in the cytosol. Nucleoside-diphosphate kinase (ATP:dTDP) (EC 2.7.4.6), encoded by WP_017594396.1.
- DTTP + H2O => DTMP + H+ + Diphosphate in the cytosol. Nucleoside triphosphate pyrophosphorylase (dttp) (EC 3.6.1.19), encoded by WP_017591784.1 or WP_017592269.1 or WP_017593392.1 or WP_017596243.1.
- DTMP + H2O => Phosphate + Thymidine in the cytosol. 5'-nucleotidase (dTMP) (EC 3.1.3.89), encoded by WP_017591783.1 or WP_017591868.1 or WP_017593451.1 or WP_017594974.1.
- Phosphate + Thymidine <=> 2-Deoxy-D-ribose 1-phosphate + Thymine in the cytosol. Thymidine phosphorylase (EC 2.4.2.4), encoded by WP_017593984.1.
- Deoxyadenosine + Phosphate <=> 2-Deoxy-D-ribose 1-phosphate + Adenine in the cytosol. Purine-nucleoside phosphorylase (Deoxyadenosine) (EC 2.4.2.1), encoded by WP_017593997.1.
- Deoxyguanosine + Phosphate <=> 2-Deoxy-D-ribose 1-phosphate + Guanine in the cytosol. Purine-nucleoside phosphorylase (Deoxyguanosine) (EC 2.4.2.4), encoded by WP_017593997.1.
- Deoxyinosine + Phosphate <=> 2-Deoxy-D-ribose 1-phosphate + Hypoxanthine in the cytosol. Purine-nucleoside phosphorylase (Deoxyinosine) (EC 2.4.2.4), encoded by WP_017593997.1.
- H2O + Hypoxanthine + NAD+ => H+ + NADH + Xanthine in the cytosol. Hypoxanthine dehydrogenase (EC 1.17.1.4), encoded by WP_017591169.1 or WP_017591170.1 or WP_017591819.1 or (WP_017592307.1 and WP_017592308.1).
- Phosphate + Xanthosine <=> Alpha-D-Ribose 1-phosphate + Xanthine in the cytosol. Purine-nucleoside phosphorylase (Xanthosine) (EC 2.4.2.1), encoded by WP_017593997.1.
- Adenosine + Phosphate <=> Adenine + Alpha-D-Ribose 1-phosphate in the cytosol. Purine-nucleoside phosphorylase (Adenosine) (EC 2.4.2.1), encoded by WP_017593997.1.
- Adenine + H+ + H2O => Hypoxanthine + Ammonium in the cytosol. Adenine deaminase (EC 3.5.4.2), encoded by WP_017591420.1 or WP_017592921.1.
- Hypoxanthine + 5-Phospho-alpha-D-ribose 1-diphosphate => IMP + Diphosphate in the cytosol. Hypoxanthine phosphoribosyltransferase (Hypoxanthine) (EC 2.4.2.8), encoded by WP_017593234.1 or WP_017595505.1.
- Inosine + Phosphate <=> Hypoxanthine + Alpha-D-Ribose 1-phosphate in the cytosol. Purine-nucleoside phosphorylase (Inosine) (EC 2.4.2.15), encoded by WP_017593997.1.
- Guanosine + Phosphate <=> Guanine + Alpha-D-Ribose 1-phosphate in the cytosol. Purine-nucleoside phosphorylase (Guanosine) (EC 2.4.2.15), encoded by WP_017593997.1.
- Guanine + H+ + H2O => Ammonium + Xanthine in the cytosol. Guanine deaminase (EC 3.5.4.3), encoded by WP_017591818.1 or WP_017591934.1 or WP_017592309.1.
- H2O + NAD+ + Xanthine => H+ + NADH + Urate in the cytosol. Xanthine dehydrogenase (EC 1.17.1.4), encoded by WP_017591169.1 or WP_017591170.1 or WP_017591819.1 or (WP_017592307.1 and WP_017592308.1).
- 5-Phospho-alpha-D-ribose 1-diphosphate + Xanthine => Diphosphate + Xanthosine 5'-phosphate in the cytosol. Xanthine phosphoribosyltransferase (EC 2.4.2.8), encoded by WP_017595505.1.
- H2O + Xanthosine 5'-phosphate => Phosphate + Xanthosine in the cytosol. 5'-nucleotidase (XMP) (EC 3.1.3.5), encoded by WP_017594974.1.
- H2O + Xanthosine => D-Ribose + Xanthine in the cytosol. Xanthosine hydrolase (EC 3.2.2.1), encoded by WP_017592922.1 or WP_017594919.1.
- Guanine + 5-Phospho-alpha-D-ribose 1-diphosphate => GMP + Diphosphate in the cytosol. Guanine phosphoribosyltransferase (EC 2.4.2.8), encoded by WP_017593234.1 or WP_017595150.1 or WP_017595505.1.
- ATP + GMP <=> ADP + GDP in the cytosol. Guanylate kinase (GMP:ATP) (EC 2.7.4.8), encoded by WP_017591520.1 or WP_026119949.1.
- GMP + H2O => Guanosine + Phosphate in the cytosol. 5'-nucleotidase (GMP) (EC 3.1.3.5), encoded by WP_017594974.1.
- Adenine + 5-Phospho-alpha-D-ribose 1-diphosphate => AMP + Diphosphate in the cytosol. Adenine phosphoribosyltransferase (EC 2.4.2.8), encoded by WP_017595150.1.
- ATP + DUDP <=> ADP + DUTP in the cytosol. Nucleoside-diphosphate kinase (ATP:dUDP) (EC 2.7.4.6), encoded by WP_017594396.1.
- DCTP + H2O => DCMP + H+ + Diphosphate in the cytosol. Nucleoside triphosphate pyrophosphorylase (dctp) (EC 3.6.1.65), encoded by WP_017591784.1 or WP_017592148.1 or WP_017592269.1 or WP_017593392.1 or WP_017595295.1 or WP_017596243.1 or WP_017596382.1.
- DCMP + H2O => Deoxycytidine + Phosphate in the cytosol. 5'-nucleotidase (dCMP) (EC 3.1.3.89), encoded by WP_017594974.1.
- Deoxycytidine + H+ + H2O => Deoxyuridine + Ammonium in the cytosol. Deoxycytidine deaminase (EC 3.5.4.5), no gene assigned.
- CTP + H2O => CMP + H+ + Diphosphate in the cytosol. Nucleoside triphosphate pyrophosphorylase (ctp) (EC 3.6.1.8), encoded by WP_017592148.1 or WP_017592269.1 or WP_017595295.1 or WP_017596382.1.
- 2 GTP => 2 Diphosphate + Cyclic diguanosine monophosphate in the cytosol. Diguanylate cyclase, encoded by WP_017591863.1 or WP_017592410.1 or WP_017593011.1 or WP_017594707.1 or WP_017594713.1 or WP_017595316.1 or WP_026119999.1 or WP_026120765.1.
- GTP + 2 H2O => GMP + 2 H+ + 2 Phosphate in the cytosol. GTP diphosphohydrolase (EC 3.6.1.5), encoded by WP_026120642.1.
- GTP + H+ + H2O => Ammonium + XTP in the cytosol. GTP amine hydrolysis (spontaneous), spontaneous (no gene).
- H2O + XTP => H+ + Diphosphate + Xanthosine 5'-phosphate in the cytosol. Nucleoside triphosphate pyrophosphorylase (xtp) (EC 3.6.1.66), encoded by WP_026120373.1.
- GTP => 3',5'-Cyclic GMP + Diphosphate in the cytosol. Guanylate cyclase (EC 4.6.1.2), encoded by WP_026120690.1.
- 3',5'-Cyclic GMP + H2O => GMP + H+ in the cytosol. 3',5'-cyclic-nucleotide phosphodiesterase (EC 3.1.4.35), encoded by WP_017593686.1.
- H2O + 5-Phosphoguanylyl(3->5)guanosine => 2 GMP + H+ in the cytosol. Linear diguanylate phosphodiesterase, no gene assigned.
- ATP + GDP <=> ADP + GTP in the cytosol. Nucleoside-diphosphate kinase (ATP:GDP) (EC 2.7.4.6), encoded by WP_017594396.1.
- ATP + UDP <=> ADP + UTP in the cytosol. Nucleoside-diphosphate kinase (ATP:UDP) (EC 2.7.4.6), encoded by WP_017594396.1.
- H2O + UTP => H+ + Diphosphate + UMP in the cytosol. Nucleoside triphosphate pyrophosphorylase (utp) (EC 3.6.1.8), encoded by WP_017592269.1.
- ATP + H+ + Nicotinate D-ribonucleotide <=> Deamino-NAD+ + Diphosphate in the cytosol. Nicotinate-nucleotide adenylyltransferase (EC 2.7.7.18), encoded by WP_017593842.1 or WP_017594380.1.
- CMP + H2O => Cytidine + Phosphate in the cytosol. 5'-nucleotidase (CMP) (EC 3.1.3.91), encoded by WP_017594974.1 or WP_017595681.1.
- Cytidine + H+ + H2O => Ammonium + Uridine in the cytosol. Cytidine deaminase (EC 3.5.4.5), encoded by WP_017593985.1.
- AMP + H2O => Adenosine + Phosphate in the cytosol. 5'-nucleotidase (AMP) (EC 3.1.3.5), encoded by WP_017594974.1 or WP_017595681.1.
- Adenosine + H+ + H2O => Inosine + Ammonium in the cytosol. Adenosine deaminase (EC 3.5.4.4), encoded by WP_017593335.1 or WP_017595023.1 or WP_017595366.1.
- H2O + Inosine => Hypoxanthine + D-Ribose in the cytosol. Inosine hydrolase (EC 3.2.2.8), encoded by WP_017592922.1 or WP_017594919.1.
- Adenosine + ATP => ADP + AMP + H+ in the cytosol. Adenosine kinase (EC 2.7.1.74), encoded by WP_017591073.1 or WP_026120330.1.
- GTP + H2O => GDP + H+ + Phosphate in the cytosol. Nucleoside-triphosphatase (GTP) (EC 3.6.5.6), encoded by WP_017592725.1.
- GTP + H2O => GMP + H+ + Diphosphate in the cytosol. Nucleoside triphosphate pyrophosphorylase (gtp) (EC 3.6.1.8), encoded by WP_017592269.1 or WP_017595295.1 or WP_017596508.1.
- ATP + H2O => AMP + H+ + Diphosphate in the cytosol. Nucleoside triphosphate pyrophosphorylase (atp) (EC 3.6.1.8), encoded by WP_017592269.1.
- GTP + H2O => Guanosine + Inorganic triphosphate in the cytosol. Nucleoside triphosphate tripolyhydrolase, encoded by WP_017594657.1.
- ADP + Reduced thioredoxin => DADP + H2O + Oxidized thioredoxin in the cytosol. Ribonucleoside-diphosphate reductase (ADP) (EC 1.17.4.1), encoded by WP_017594346.1 or WP_017595908.1 or WP_026120315.1 or (WP_017595741.1 and WP_017595742.1).
- ATP + DAMP <=> ADP + DADP in the cytosol. Deoxyadenylate kinase (EC 2.7.4.3), encoded by WP_017595533.1 or WP_026120330.1.
- ATP + DADP <=> ADP + DATP in the cytosol. Nucleoside-diphosphate kinase (ATP:dADP) (EC 2.7.4.6), encoded by WP_017594396.1.
- DATP + H2O => DAMP + H+ + Diphosphate in the cytosol. Nucleoside triphosphate pyrophosphorylase (datp) (EC 3.6.1.19), encoded by WP_017592269.1 or WP_017595295.1.
- DAMP + H2O => Deoxyadenosine + Phosphate in the cytosol. 5'-nucleotidase (dAMP) (EC 3.1.3.89), encoded by WP_017594974.1.
- Deoxyadenosine + H+ + H2O => Deoxyinosine + Ammonium in the cytosol. Deoxyadenosine deaminase (EC 3.5.4.4), encoded by WP_017593335.1 or WP_017595366.1.
- GDP + Reduced thioredoxin => DGDP + H2O + Oxidized thioredoxin in the cytosol. Ribonucleoside-diphosphate reductase (GDP) (EC 1.17.4.1), encoded by WP_017594346.1 or WP_017595908.1 or WP_026120315.1 or (WP_017595741.1 and WP_017595742.1).
- ATP + DGMP <=> ADP + DGDP in the cytosol. Deoxyguanylate kinase (dGMP:ATP) (EC 2.7.4.8), encoded by WP_017591520.1 or WP_026119949.1.
- ATP + DGDP <=> ADP + DGTP in the cytosol. Nucleoside-diphosphate kinase (ATP:dGDP) (EC 2.7.4.6), encoded by WP_017594396.1.
- DGTP + H2O => DGMP + H+ + Diphosphate in the cytosol. Nucleoside triphosphate pyrophosphorylase (dgtp) (EC 3.6.1.19), encoded by WP_017592269.1 or WP_017595295.1 or WP_017596508.1.
- DGMP + H2O => Deoxyguanosine + Phosphate in the cytosol. 5'-nucleotidase (dGMP) (EC 3.1.3.89), encoded by WP_017594974.1.
- DGTP + H2O => Deoxyguanosine + Inorganic triphosphate in the cytosol. Nucleoside triphosphate tripolyhydrolase (EC 3.1.5.1), encoded by WP_017594657.1.
- Reduced thioredoxin + UDP => DUDP + H2O + Oxidized thioredoxin in the cytosol. Ribonucleoside-diphosphate reductase (UDP) (EC 1.17.4.1), encoded by WP_017594346.1 or WP_017595908.1 or WP_026120315.1 or (WP_017595741.1 and WP_017595742.1).
- GTP + Flavodoxin (reduced) - obsolete => DGTP + H2O + Flavodoxin (oxidized) - obsolete in the cytosol. Ribonucleoside-triphosphate reductase (GTP) (flavodoxin), no gene assigned.